Pathway: Sulfur relay system - Neoehrlichia mikurensis
KEGG pathway nmik04122
Organism: Neoehrlichia mikurensis (Prokaryotes > Bacteria > Alphaproteobacteria > Neoehrlichia)
The steps and any description are KEGG's general ones. This genome's genes are matched to them by orthology.
Class: Genetic Information Processing > Folding, sorting and degradation

Genes:
LUA81_04665: aminotransferase class V-fold PLP-dependent enzyme [K04487; EC 2.8.1.7]
LUA81_04670: IscS subfamily cysteine desulfurase [K04487; EC 2.8.1.7]
mnmA (LUA81_03290): tRNA 2-thiouridine(34) synthase MnmA [K00566; EC 2.8.1.13]
